Organism: Rattus norvegicus (translated from human by orthology)

Regulation collected from pathway and interaction resources:
1. A0A0G2JSI8 regulates transcription of [this gene product] [HTRIdb; PMID 20610535]
2. Foxp3 regulates transcription of [this gene product] [HTRIdb; PMID 20554955]
3. Binding partners, no direction known: Ift43 [HINT, IntAct; PMID 27932497, 33961781, 36462505, 36775821]

Target: Wdr35
Identifier: A0A8I6ABI7